# Butanoate metabolism - Pantoea alfalfae
KEGG pathway palf00650
Organism: Pantoea alfalfae (Prokaryotes > Bacteria > Enterobacteria > Pantoea)
The steps and any description are KEGG's general ones. This genome's genes are matched to them by orthology.
Class: Metabolism > Carbohydrate metabolism

[GABA (gamma-Aminobutyrate) shunt (module M00027, partly present)]
Step 1: L-Glutamate => 4-Aminobutanoate. Reaction R00261. No gene is listed for this step.
Step 2: 4-Aminobutanoate <=> Succinate semialdehyde. 4-Aminobutanoate + 2-Oxoglutarate <=> Succinate semialdehyde + L-Glutamate (R01648, EC 2.6.1.19). Catalysed by 4-aminobutyrate aminotransferase: gabT (K6R05_18600); 4-aminobutyrate aminotransferase / (S)-3-amino-2-methylpropionate transaminase / 5-aminovalerate transaminase: gabT (K6R05_07230).
Step 3: Succinate semialdehyde => Succinate. Succinate semialdehyde + NAD+ + H2O <=> Succinate + NADH + H+ (R00713, EC 1.2.1.16, 1.2.1.24). Catalysed by succinate-semialdehyde dehydrogenase / glutarate-semialdehyde dehydrogenase: K6R05_02515, K6R05_07170, K6R05_12035; succinate-semialdehyde dehydrogenase: K6R05_19050. Alternatively: Succinate semialdehyde + NADP+ + H2O <=> Succinate + NADPH + H+ (R00714, EC 1.2.1.16, 1.2.1.79). Catalysed by succinate-semialdehyde dehydrogenase / glutarate-semialdehyde dehydrogenase: K6R05_02515, K6R05_07170, K6R05_12035; succinate-semialdehyde dehydrogenase: K6R05_19050.

[Further reactions]
Succinate <=> Fumarate. Quinone + Succinate <=> Hydroquinone + Fumarate (R02164, EC 1.3.5.1). Catalysed by succinate dehydrogenase flavoprotein subunit: sdhA (K6R05_13465); succinate dehydrogenase iron-sulfur subunit: K6R05_13460; succinate dehydrogenase cytochrome b subunit: sdhC (K6R05_13475); succinate dehydrogenase membrane anchor subunit: sdhD (K6R05_13470).
(R)-Malate <=> Pyruvate. (R)-Malate + NAD+ <=> Pyruvate + CO2 + NADH + H+ (R00215, EC 1.1.1.83). Catalysed by tartrate dehydrogenase/decarboxylase / D-malate dehydrogenase: K6R05_17005.
Pyruvate => Acetyl-CoA. Acetyl-CoA + Formate <=> CoA + Pyruvate (R00212, EC 2.3.1.54). Catalysed by formate C-acetyltransferase: pflB (K6R05_12585).
Pyruvate => (S)-2-Acetolactate. (S)-2-Acetolactate + CO2 <=> 2 Pyruvate (R00226, EC 2.2.1.6). Catalysed by acetolactate synthase I/II/III large subunit: ilvG (K6R05_01015), ilvI (K6R05_15630), alsS (K6R05_20075); acetolactate synthase I/III small subunit: ilvN (K6R05_15625); acetolactate synthase II small subunit: ilvM (K6R05_01020).
(S)-2-Acetolactate => (R)-Acetoin. (S)-2-Acetolactate <=> (R)-Acetoin + CO2 (R02948, EC 4.1.1.5). Catalysed by acetolactate decarboxylase: budA (K6R05_20070).
(R)-Acetoin <=> (R,R)-Butane-2,3-diol. (R,R)-Butane-2,3-diol + NAD+ <=> (R)-Acetoin + NADH + H+ (R02946, EC 1.1.1.4). Catalysed by meso-butanediol dehydrogenase / (S,S)-butanediol dehydrogenase / diacetyl reductase: K6R05_10785, K6R05_20080.
Diacetyl => (R)-Acetoin. (R)-Acetoin + NAD+ <=> Diacetyl + NADH + H+ (R02855, EC 1.1.1.303). Catalysed by meso-butanediol dehydrogenase / (S,S)-butanediol dehydrogenase / diacetyl reductase: K6R05_10785, K6R05_20080.
Diacetyl => (S)-Acetoin. Diacetyl + NADH + H+ <=> (S)-Acetoin + NAD+ (R09078, EC 1.1.1.304). Catalysed by meso-butanediol dehydrogenase / (S,S)-butanediol dehydrogenase / diacetyl reductase: K6R05_10785, K6R05_20080; meso-butanediol dehydrogenase / (S,S)-butanediol dehydrogenase / diacetyl reductase: K6R05_10320.
(S)-Acetoin <=> (S,S)-Butane-2,3-diol. (S,S)-Butane-2,3-diol + NAD+ <=> (S)-Acetoin + NADH + H+ (R03707, EC 1.1.1.76). Catalysed by meso-butanediol dehydrogenase / (S,S)-butanediol dehydrogenase / diacetyl reductase: K6R05_10785, K6R05_20080; meso-butanediol dehydrogenase / (S,S)-butanediol dehydrogenase / diacetyl reductase: K6R05_10320.
Butanal => Butanoyl-CoA. Butanal + CoA + NAD+ <=> Butanoyl-CoA + NADH + H+ (R01172, EC 1.2.1.10). Catalysed by acetaldehyde dehydrogenase / alcohol dehydrogenase: adhE (K6R05_08660).
Crotonoyl-CoA <=> (S)-3-Hydroxybutanoyl-CoA. (S)-3-Hydroxybutanoyl-CoA <=> Crotonoyl-CoA + H2O (R03026, EC 4.2.1.17). Catalysed by 3-hydroxyacyl-CoA dehydrogenase / enoyl-CoA hydratase / 3-hydroxybutyryl-CoA epimerase: fadJ (K6R05_05835); 3-hydroxyacyl-CoA dehydrogenase / enoyl-CoA hydratase / 3-hydroxybutyryl-CoA epimerase / enoyl-CoA isomerase: fadB (K6R05_17725).
(S)-3-Hydroxybutanoyl-CoA <=> Acetoacetyl-CoA. (S)-3-Hydroxybutanoyl-CoA + NAD+ <=> Acetoacetyl-CoA + NADH + H+ (R01975, EC 1.1.1.35). Catalysed by 3-hydroxyacyl-CoA dehydrogenase / enoyl-CoA hydratase / 3-hydroxybutyryl-CoA epimerase: fadJ; 3-hydroxyacyl-CoA dehydrogenase / enoyl-CoA hydratase / 3-hydroxybutyryl-CoA epimerase / enoyl-CoA isomerase: fadB.
(S)-3-Hydroxybutanoyl-CoA <=> (R)-3-Hydroxybutanoyl-CoA (R03276, EC 5.1.2.3). Catalysed by 3-hydroxyacyl-CoA dehydrogenase / enoyl-CoA hydratase / 3-hydroxybutyryl-CoA epimerase: fadJ; 3-hydroxyacyl-CoA dehydrogenase / enoyl-CoA hydratase / 3-hydroxybutyryl-CoA epimerase / enoyl-CoA isomerase: fadB.
meso-2,3-Butanediol <=> (R)-Acetoin. meso-2,3-Butanediol + NAD+ <=> (R)-Acetoin + NADH + H+ (R10505, EC 1.1.1.-). Catalysed by meso-butanediol dehydrogenase / (S,S)-butanediol dehydrogenase / diacetyl reductase: K6R05_10785, K6R05_20080; meso-butanediol dehydrogenase / (S,S)-butanediol dehydrogenase / diacetyl reductase: K6R05_10320.
